L-isoleucine biosynthesis in Muricoccus roseus

Class: Amino-acid biosynthesis. Proteins placed by automatic annotation (unreviewed entries).

Sub-pathway: L-isoleucine from 2-oxobutanoate
Step 1 of 4: acetolactate synthase (EC 2.2.1.6). Genes: SAMN02745194_04499 (A0A1M6QSK8), SAMN02745194_04500 (A0A1M6QTE1)
  2 pyruvate + H(+) = (2S)-2-acetolactate + CO2 [RHEA:25249]
Step 2 of 4: ketol-acid reductoisomerase (NADP(+)) (EC 1.1.1.86); ketol-acid reductoisomerase [NAD(P)(+)] (EC 1.1.1.383). Genes: ilvC (SAMN02745194_04501, A0A1M6QT98)
  (2R)-2,3-dihydroxy-3-methylbutanoate + NADP(+) = (2S)-2-acetolactate + NADPH + H(+) [RHEA:22068]
  (2R,3R)-2,3-dihydroxy-3-methylpentanoate + NADP(+) = (S)-2-ethyl-2-hydroxy-3-oxobutanoate + NADPH + H(+) [RHEA:13493]
Step 3 of 4: dihydroxy-acid dehydratase (EC 4.2.1.9). Genes: ilvD (SAMN02745194_01384, A0A1M6F3M3)
  (2R)-2,3-dihydroxy-3-methylbutanoate = 3-methyl-2-oxobutanoate + H2O [RHEA:24809]
  (2R,3R)-2,3-dihydroxy-3-methylpentanoate = (S)-3-methyl-2-oxopentanoate + H2O [RHEA:27694]
Step 4 of 4: branched-chain-amino-acid transaminase (EC 2.6.1.42). Genes: SAMN02745194_01872 (A0A1M6GZX8)
  L-leucine + 2-oxoglutarate = 4-methyl-2-oxopentanoate + L-glutamate [RHEA:18321]
  L-isoleucine + 2-oxoglutarate = (S)-3-methyl-2-oxopentanoate + L-glutamate [RHEA:24801]
  L-valine + 2-oxoglutarate = 3-methyl-2-oxobutanoate + L-glutamate [RHEA:24813]
Step 4 of 4: branched-chain-amino-acid transaminase (EC 2.6.1.42). Genes: ilvE (SAMN02745194_01861, A0A1M6GYW1)
  L-leucine + 2-oxoglutarate = 4-methyl-2-oxopentanoate + L-glutamate [RHEA:18321]
  L-valine + 2-oxoglutarate = 3-methyl-2-oxobutanoate + L-glutamate [RHEA:24813]
  L-isoleucine + 2-oxoglutarate = (S)-3-methyl-2-oxopentanoate + L-glutamate [RHEA:24801]
